MapMan bin: Protein biosynthesis > ribosome biogenesis > small ribosomal subunit (SSU) > SSU proteome > component RPS29
Species: Vanilla planifolia
Database: MapMan bin assignment (PLAZA 5.0)
Identifier: 17.1.3.1.31
Parent bin: Protein biosynthesis > ribosome biogenesis > small ribosomal subunit (SSU) > SSU proteome

Genes assigned to this bin (1):
- HPP92_010591
